Glutathione metabolism in Marinobacter nitratireducens

Class: Sulfur metabolism. Proteins placed by automatic annotation (unreviewed entries).

Member: glutathione gamma-glutamate hydrolase (EC 3.4.19.13); gamma-glutamyltransferase (EC 2.3.2.2). Genes: D777_01320 (A0A072N5B0)
  an S-substituted glutathione + H2O = an S-substituted L-cysteinylglycine + L-glutamate [RHEA:59468]
  an N-terminal (5-L-glutamyl)-[peptide] + an alpha-amino acid = 5-L-glutamyl amino acid + an N-terminal L-alpha-aminoacyl-[peptide] [RHEA:23904]
  glutathione + H2O = L-cysteinylglycine + L-glutamate [RHEA:28807]
